# Phenylalanine metabolism - Fulvivirga ligni
KEGG pathway flw00360
Organism: Fulvivirga ligni (Prokaryotes > Bacteria > Bacteroidota > Fulvivirga)
Genes are placed on KEGG's reference pathway by orthology. The organism may not use every step.
Class: Metabolism > Amino acid metabolism

## Phenylacetate degradation, phenylaxetate => acetyl-CoA/succinyl-CoA (module M00878, partly present)
1. Phenylacetic acid => Phenylacetyl-CoA. ATP + Phenylacetic acid + CoA <=> AMP + Diphosphate + Phenylacetyl-CoA (R02539, EC 6.2.1.30). Catalysed by phenylacetate-CoA ligase: LVD16_06985.
2. Phenylacetyl-CoA => 2-(1,2-Epoxy-1,2-dihydrophenyl)acetyl-CoA. Phenylacetyl-CoA + Oxygen + NADPH + H+ <=> 2-(1,2-Epoxy-1,2-dihydrophenyl)acetyl-CoA + H2O + NADP+ (R09838, EC 1.14.13.149). Catalysed by ring-1,2-phenylacetyl-CoA epoxidase subunit PaaB: LVD16_10545; ring-1,2-phenylacetyl-CoA epoxidase subunit PaaC: paaC (LVD16_10540); ring-1,2-phenylacetyl-CoA epoxidase subunit PaaD: paaJ (LVD16_10535); ring-1,2-phenylacetyl-CoA epoxidase subunit PaaE: LVD16_21050.
3. 2-(1,2-Epoxy-1,2-dihydrophenyl)acetyl-CoA <=> 2-Oxepin-2(3H)-ylideneacetyl-CoA (R09837, EC 5.3.3.18). Catalysed by 2-(1,2-epoxy-1,2-dihydrophenyl)acetyl-CoA isomerase: LVD16_25870.
4. 2-Oxepin-2(3H)-ylideneacetyl-CoA => 3-Oxo-5,6-dehydrosuberyl-CoA semialdehyde. Reaction R09836. No gene is listed for this step.
5. 3-Oxo-5,6-dehydrosuberyl-CoA semialdehyde => 3-Oxo-5,6-dehydrosuberyl-CoA. Reaction R09820. No gene is listed for this step.
6. 3-Oxo-5,6-dehydrosuberyl-CoA => 5-Carboxy-2-pentenoyl-CoA. 3-Oxo-5,6-dehydrosuberyl-CoA + CoA <=> 5-Carboxy-2-pentenoyl-CoA + Acetyl-CoA (R09839, EC 2.3.1.223). Catalysed by 2-(1,2-epoxy-1,2-dihydrophenyl)acetyl-CoA isomerase: LVD16_25870.
7. 5-Carboxy-2-pentenoyl-CoA => (3S)-3-Hydroxyadipyl-CoA. 5-Carboxy-2-pentenoyl-CoA + H2O <=> (3S)-3-Hydroxyadipyl-CoA (R06942, EC 4.2.1.17). Catalysed by enoyl-CoA hydratase: LVD16_07555.
8. (3S)-3-Hydroxyadipyl-CoA => 3-Oxoadipyl-CoA. (3S)-3-Hydroxyadipyl-CoA + NAD+ <=> 3-Oxoadipyl-CoA + NADH + H+ (R06941, EC 1.1.1.157). Catalysed by 3-hydroxybutyryl-CoA dehydrogenase: LVD16_05470, LVD16_06035, LVD16_14530.
9. 3-Oxoadipyl-CoA => Succinyl-CoA. Reaction R00829. No gene is listed for this step.

## Further reactions
* 4-Hydroxy-2-oxopentanoate => Acetaldehyde. Acetaldehyde + Pyruvate <=> 4-Hydroxy-2-oxopentanoate (R00750, EC 4.1.3.39). Catalysed by 4-hydroxy 2-oxovalerate aldolase: LVD16_11645.
* Phenylpyruvate <=> L-Phenylalanine. L-Phenylalanine + 2-Oxoglutarate <=> Phenylpyruvate + L-Glutamate (R00694, EC 2.6.1.1, 2.6.1.9). Catalysed by aspartate aminotransferase: LVD16_06685; histidinol-phosphate aminotransferase: LVD16_06470, hisC (LVD16_21580).
* Phenylpyruvate => 2-Hydroxyphenylacetate. Phenylpyruvate + Oxygen <=> 2-Hydroxyphenylacetate + CO2 (R01372, EC 1.13.11.27). Catalysed by 4-hydroxyphenylpyruvate dioxygenase: hppD (LVD16_11795).
* L-Phenylalanine => 2-Phenylacetamide. L-Phenylalanine + Oxygen <=> 2-Phenylacetamide + CO2 (R00698, EC 1.11.1.21). Catalysed by catalase-peroxidase: katG (LVD16_16555).
* L-Phenylalanine => L-Tyrosine. Tetrahydrobiopterin + L-Phenylalanine + Oxygen <=> Dihydrobiopterin + L-Tyrosine + H2O (R01795, EC 1.14.16.1). Catalysed by phenylalanine-4-hydroxylase: phhA (LVD16_22580).
